Aromatic amino acid biosynthesis in Candidatus Nitrosopelagicus brevis CN25

Genome GCF_000812185.1 (Nitrososphaerota); 14 of 23 orthologous groups present.

- AroD, 3-dehydroquinate dehydratase (COG0710; EC 4.2.1.10): T478_RS02340 (WP_048104872.1, 220 aa)
  3-dehydroquinate = 3-dehydroshikimate + H2O
- AroE, Shikimate 5-dehydrogenase (COG0169; EC 1.1.1.25): T478_RS02330 (WP_048104871.1, 273 aa)
  shikimate + NADP(+) = 3-dehydroshikimate + NADPH + H(+)
- AroK2, Archaeal shikimate kinase (COG1685; EC 2.7.1.71): T478_RS02325 (WP_048104870.1, 284 aa)
  shikimate + ATP = 3-phosphoshikimate + ADP + H(+)
- AroA, 5-enolpyruvylshikimate-3-phosphate synthase (COG0128; EC 2.5.1.19): T478_RS02320 (WP_048104869.1, 420 aa)
  3-phosphoshikimate + phosphoenolpyruvate = 5-O-(1-carboxyvinyl)-3-phosphoshikimate + phosphate
- AroC, Chorismate synthase (COG0082; EC 4.2.3.5): T478_RS02310 (WP_048104863.1, 365 aa)
  5-O-(1-carboxyvinyl)-3-phosphoshikimate = chorismate + phosphate
- PheA, Chorismate mutase (COG1605; EC 5.4.99.5): T478_RS02305 (WP_177313232.1, 451 aa)
  chorismate = prephenate
- PheA2, Prephenate dehydratase (COG0077; EC 4.2.1.51): T478_RS06280 (WP_048106125.1, 274 aa)
  prephenate + H(+) = 3-phenylpyruvate + CO2 + H2O
- TyrA, Prephenate dehydrogenase (COG0287; EC 1.3.1.12): T478_RS02300 (WP_048104862.1, 283 aa)
  prephenate + NAD(+) = 3-(4-hydroxyphenyl)pyruvate + CO2 + NADH
- TrpE, Anthranilate/para-aminobenzoate synthases component I (COG0147): T478_RS03870 (WP_048105385.1, 456 aa)
- PabA, Anthranilate/para-aminobenzoate synthase component II (glutamine amidotransferase) (COG0512): T478_RS03875 (WP_048105386.1, 199 aa)
- TrpD, Anthranilate phosphoribosyltransferase glycosyltransferase domain (COG0547; EC 2.4.2.18): T478_RS03880 (WP_048105387.1, 339 aa)
  N-(5-phospho-beta-D-ribosyl)anthranilate + diphosphate = 5-phospho-alpha-D-ribose 1-diphosphate + anthranilate
- TrpC, Indole-3-glycerol phosphate synthase (COG0134; EC 4.1.1.48): T478_RS07475 (WP_082008726.1, 257 aa)
  1-(2-carboxyphenylamino)-1-deoxy-D-ribulose 5-phosphate + H(+) = (1S,2R)-1-C-(indol-3-yl)glycerol 3-phosphate + CO2 + H2O
- TrpA, Tryptophan synthase alpha chain (COG0159; EC 4.2.1.20): T478_RS03895 (WP_048105389.1, 266 aa)
  (1S,2R)-1-C-(indol-3-yl)glycerol 3-phosphate + L-serine = D-glyceraldehyde 3-phosphate + L-tryptophan + H2O
- TrpB, Tryptophan synthase beta chain (COG0133; EC 4.2.1.20): T478_RS03890 (WP_048105388.1, 398 aa)
  (1S,2R)-1-C-(indol-3-yl)glycerol 3-phosphate + L-serine = D-glyceraldehyde 3-phosphate + L-tryptophan + H2O
Not found in this genome: AroGA (COG2876), AroG1 (COG0722), AroG2 (COG3200), AroB (COG0337), AroQ (COG0757), AroK (COG0703), AroH (COG4401), TrpF (COG0135), TrpB2 (COG1350)
